Oocyte meiosis - Anomalospiza imberbis (cuckoo-finch)
KEGG pathway aib04114
Organism: Anomalospiza imberbis (cuckoo-finch) (Eukaryotes > Animals > Birds > Passeriformes)
Projected from a reference pathway through KEGG orthologs, so not all of it need apply to this organism.
Only part of this genome's gene assignments is listed here.
Class: Cellular Processes > Cell growth and death

Interactions and regulation (reference wiring, genes placed by orthology):
- Key: -> activation, -| inhibition, => induced expression, =| repressed expression, --- binding, -+- dissociation, ..> indirect effect, -/- lost interaction, ... state change.
- INS -> IGF1R
- IGF1 -> IGF1R
- Progesterone is linked to AR (relation type not given)
- PLK1 -> CPEB2 group (CPEB2, CPEB3, CPEB1, CPEB4) (phosphorylation)
- MOS -> MAP2K1 (phosphorylation)
- MAP2K1 -> MAPK1 (phosphorylation)
- MAPK1 -> RPS6KA1 group (RPS6KA1, RPS6KA3, RPS6KA2, RPS6KA6) (phosphorylation)
- RPS6KA1 group -> BUB1 (phosphorylation)
- BUB1 -> MAD2L1
- BUB1 ..> SGO1
- MAD2L1 -| ANAPC1 group (ANAPC1, ANAPC2, CDC27, ANAPC5, CDC16, ANAPC7, ANAPC10, ANAPC11, CDC26, ANAPC13, ANAPC15, ANAPC16) (phosphorylation)
- SGO1 --- the complex of PPP2R5A group (PPP2R5A, PPP2R5D, PPP2R5E, PPP2R5C) + PPP2R1A/PPP2CB/PPP2CA
- CALM2/CALM1/137474931 [CALM] -> PPP3CC group (PPP3CC, PPP3CA, PPP3CB, PPP3R1); CAMK2B group (CAMK2B, CAMK2D, CAMK2G, CAMK2A)
- PPP3CC group -> the complex of ANAPC1 group + CDC20 (dephosphorylation)
- the complex of ANAPC1 group + CDC20 -| PTTG1 (ubiquitination)
- the complex of CCNE2/CCNE1 + CDK2/137466801 [CDK2] -| ANAPC1 group (phosphorylation)
- the complex of ANAPC1 group + CDC20 -| CCNB2 (ubiquitination)
- the complex of CDK1 + CCNB2 -> SLK; CPEB2 group (phosphorylation)
- SLK -> PLK1 (phosphorylation)
- the complex of ANAPC1 group + CDC20 -| CCNB2; PTTG1 (ubiquitination)

Genes:
- CDK1 (137477852): cyclin-dependent kinase 1 [K02087; EC 2.7.11.22, 2.7.11.23]
- BUB1 (137470034): checkpoint serine/threonine-protein kinase [K02178; EC 2.7.11.1]
- CALM2 (137471311): calmodulin [K02183]
- 137474931: calmodulin [K02183]
- CALM1 (137475385): calmodulin [K02183]
- CDK2 (137466800): cyclin-dependent kinase 2 [K02206; EC 2.7.11.22]
- 137466801: cyclin-dependent kinase 2 [K02206; EC 2.7.11.22]
- MAD2L1 (137472672): mitotic spindle assembly checkpoint protein MAD2 [K02537]
- CPEB2 (137473048): cytoplasmic polyadenylation element-binding protein [K02602]
- CPEB3 (137478117): cytoplasmic polyadenylation element-binding protein [K02602]
- CPEB1 (137482096): cytoplasmic polyadenylation element-binding protein [K02602]
- CPEB4 (137483214): cytoplasmic polyadenylation element-binding protein [K02602]
- SKP1 (137483018): S-phase kinase-associated protein 1 [K03094]
- CUL1 (137481380): cullin 1 [K03347]
- ANAPC1 (137471705): anaphase-promoting complex subunit 1 [K03348]
- ANAPC2 (137486338): anaphase-promoting complex subunit 2 [K03349]
- CDC27 (137486504): anaphase-promoting complex subunit 3 [K03350]
- ANAPC5 (137484545): anaphase-promoting complex subunit 5 [K03352]
- CDC16 (137468464): anaphase-promoting complex subunit 6 [K03353]
- ANAPC7 (137484548): anaphase-promoting complex subunit 7 [K03354]
- ANAPC10 (137472541): anaphase-promoting complex subunit 10 [K03357]
- ANAPC11 (137485370): anaphase-promoting complex subunit 11 [K03358]
- CDC26 (137486348): anaphase-promoting complex subunit 12 [K03359]
- BTRC (137478210): F-box and WD-40 domain protein 1/11 [K03362]
- FBXW11 (137482856): F-box and WD-40 domain protein 1/11 [K03362]
- CDC20 (137478913): cell division cycle 20, cofactor of APC complex [K03363]
- PPP2R1A (137467602): serine/threonine-protein phosphatase 2A regulatory subunit A [K03456]
- RBX1 (137474628): E3 ubiquitin-protein ligase RBX1 [K03868; EC 2.3.2.32]
- PPP3CC (137463368): serine/threonine-protein phosphatase 2B catalytic subunit [K04348; EC 3.1.3.16]
- PPP3CA (137472427): serine/threonine-protein phosphatase 2B catalytic subunit [K04348; EC 3.1.3.16]
- PPP3CB (137477978): serine/threonine-protein phosphatase 2B catalytic subunit [K04348; EC 3.1.3.16]
- MOS (137472973): proto-oncogene serine/threonine-protein kinase mos [K04367; EC 2.7.11.1]
- MAP2K1 (137481677): mitogen-activated protein kinase kinase 1 [K04368; EC 2.7.12.2]
- MAPK1 (137484742): mitogen-activated protein kinase 1/3 [K04371; EC 2.7.11.24]
- RPS6KA1 (137462445): ribosomal protein S6 kinase alpha-1/2/3/6 [K04373; EC 2.7.11.1]
- RPS6KA3 (137468318): ribosomal protein S6 kinase alpha-1/2/3/6 [K04373; EC 2.7.11.1]
- RPS6KA2 (137471140): ribosomal protein S6 kinase alpha-1/2/3/6 [K04373; EC 2.7.11.1]
- RPS6KA6 (137482329): ribosomal protein S6 kinase alpha-1/2/3/6 [K04373; EC 2.7.11.1]
- PPP2CB (137472838): serine/threonine-protein phosphatase 2A catalytic subunit [K04382; EC 3.1.3.16]
- PPP2CA (137483014): serine/threonine-protein phosphatase 2A catalytic subunit [K04382; EC 3.1.3.16]
- MAPK13 (137462651): p38 MAP kinase [K04441; EC 2.7.11.24]
- MAPK14 (137462653): p38 MAP kinase [K04441; EC 2.7.11.24]
- MAPK12 (137473812): p38 MAP kinase [K04441; EC 2.7.11.24]
- MAPK11 (137473814): p38 MAP kinase [K04441; EC 2.7.11.24]
- CAMK2B (137463354): calcium/calmodulin-dependent protein kinase (CaM kinase) II [K04515; EC 2.7.11.17]
- CAMK2D (137472854): calcium/calmodulin-dependent protein kinase (CaM kinase) II [K04515; EC 2.7.11.17]
- CAMK2G (137478503): calcium/calmodulin-dependent protein kinase (CaM kinase) II [K04515; EC 2.7.11.17]
- CAMK2A (137483103): calcium/calmodulin-dependent protein kinase (CaM kinase) II [K04515; EC 2.7.11.17]
- INS (137476668): insulin [K04526]
- ITPR1 (137480892): inositol 1,4,5-triphosphate receptor type 1 [K04958]
- ITPR2 (137474290): inositol 1,4,5-triphosphate receptor type 2 [K04959]
- IGF1R (137481748): insulin-like growth factor 1 receptor [K05087; EC 2.7.10.1]
- IGF1 (137474412): insulin-like growth factor 1 [K05459]
- PPP3R1 (137471797): serine/threonine-protein phosphatase 2B regulatory subunit [K06268]
- PPP1CB (137471309): serine/threonine-protein phosphatase PP1 catalytic subunit [K06269; EC 3.1.3.16]
- PPP1CA (137476212): serine/threonine-protein phosphatase PP1 catalytic subunit [K06269; EC 3.1.3.16]
- PPP1CC (137484575): serine/threonine-protein phosphatase PP1 catalytic subunit [K06269; EC 3.1.3.16]
- CCNE2 (137470900): G1/S-specific cyclin-E1 [K06626]
- CCNE1 (137481102): G1/S-specific cyclin-E1 [K06626]
- YWHAE (137485723): 14-3-3 protein epsilon [K06630]
- PLK1 (137483901): polo-like kinase 1 [K06631; EC 2.7.11.21]
- PTTG1 (137482972): securin [K06635]
- SMC1B (137474143): structural maintenance of chromosome 1 [K06636]
- SMC3 (137478288): structural maintenance of chromosome 3 (chondroitin sulfate proteoglycan 6) [K06669]
- ADCY1 (137479753): adenylate cyclase 1 [K08041; EC 4.6.1.1]
- ADCY2 (137477394): adenylate cyclase 2 [K08042; EC 4.6.1.1]
- ADCY5 (137476923): adenylate cyclase 5 [K08045; EC 4.6.1.1]
- ADCY6 (137486950): adenylate cyclase 6 [K08046; EC 4.6.1.1]
- ADCY7 (137481153): adenylate cyclase 7 [K08047; EC 4.6.1.1]
- ADCY8 (137468846): adenylate cyclase 8 [K08048; EC 4.6.1.1]
- ADCY9 (137483475): adenylate cyclase 9 [K08049; EC 4.6.1.1]
- AR (137482368): androgen receptor [K08557]
- SPDYA (137471887): speedy [K08694]
- SLK (137478257): STE20-like kinase [K08836; EC 2.7.11.1]
- SGO1 (137483919): shugoshin-like 1 [K11580]
- PPP2R5A (137471411): serine/threonine-protein phosphatase 2A regulatory subunit B' [K11584]
- PPP2R5D (137471559): serine/threonine-protein phosphatase 2A regulatory subunit B' [K11584]
- PPP2R5E (137475162): serine/threonine-protein phosphatase 2A regulatory subunit B' [K11584]
- PPP2R5C (137475258): serine/threonine-protein phosphatase 2A regulatory subunit B' [K11584]
- ANAPC13 (137480147): anaphase-promoting complex subunit 13 [K12456]
- YWHAQ (137470308): 14-3-3 protein beta/theta/zeta [K16197]
- YWHAZ (137470445): 14-3-3 protein beta/theta/zeta [K16197]
- YWHAB (137484036): 14-3-3 protein beta/theta/zeta [K16197]
- YWHAH (137484870): 14-3-3 protein gamma/eta [K16198]
- YWHAG (137485664): 14-3-3 protein gamma/eta [K16198]
- CCNB2 (137482013): G2/mitotic-specific cyclin-B2 [K21770]
- ANAPC15 (137468775): anaphase-promoting complex subunit 15 [K25228]
- ANAPC16 (137477760): anaphase-promoting complex subunit 16 [K25229]
